Organism: Candidatus Nitrospira nitrificans. Proteins placed by automatic annotation (unreviewed entries).

Member: anhydro-N-acetylmuramic acid kinase (EC 2.7.1.170). Genes: anmK (COMA2_20216, A0A0S4LEP9)
  1,6-anhydro-N-acetyl-beta-muramate + ATP + H2O = N-acetyl-D-muramate 6-phosphate + ADP + H(+) [RHEA:24952]

Pathway: peptidoglycan recycling (cell wall biogenesis) in Candidatus Nitrospira nitrificans.
